Path2Models BMID000000141163: Fatty acid degradation
Organism: Serratia plymuthica (strain AS9)
35 reactions and 15 genes.
The model assigns no subsystems; reactions are grouped by the KEGG pathway of their KEGG reaction, so a group may be only a fragment of its pathway. Arrows are two-way because the pipeline did not curate directions.

reaction | equation | compartment | EC | gene rule | PMID
Palmitoyl-CoA:oxygen 2-oxidoreductase | H(+) + palmitoyl-CoA + FAD <-> H(+) + FADH2 + (E)-hexadec-2-enoyl-CoA | intracellular | 1.3.3.6, 1.3.8.7, 1.3.8.8, 1.3.8.9, 1.3.99.-, 1.3.99.13, 1.3.99.3 | fadE | -
(S)-3-Hydroxyhexadecanoyl-CoA hydro-lyase | H2O + (E)-hexadec-2-enoyl-CoA <-> (S)-3-hydroxypalmitoyl-CoA | intracellular | 4.2.1.17, 4.2.1.74 | fadB or SERAS9_RS08925 or paaF or fadJ | -
(S)-3-Hydroxyhexadecanoyl-CoA:NAD+ oxidoreductase | H(+) + NADH(2-) + 3-oxopalmitoyl-CoA(4-) <-> NAD(+) + (S)-3-hydroxypalmitoyl-CoA | intracellular | 1.1.1.211, 1.1.1.35 | fadB or fadJ | -
(S)-3-Hydroxybutanoyl-CoA:NAD+ oxidoreductase | H(+) + NADH(2-) + acetoacetyl-CoA(4-) <-> (S)-3-hydroxybutanoyl-CoA(4-) + NAD(+) | intracellular | 1.1.1.157, 1.1.1.211, 1.1.1.35 | fadB or fadJ or SERAS9_RS08945 or SERAS9_RS15715 | -
(S)-3-Hydroxybutanoyl-CoA hydro-lyase | H2O + crotonoyl-CoA(4-) <-> (S)-3-hydroxybutanoyl-CoA(4-) | intracellular | 4.2.1.-, 4.2.1.116, 4.2.1.17, 4.2.1.55 | fadB or SERAS9_RS08925 or paaF or fadJ | -
(S)-3-Hydroxybutanoyl-CoA 3-epimerase | (R)-3-hydroxybutanoyl-CoA(4-) <-> (S)-3-hydroxybutanoyl-CoA(4-) | intracellular | 5.1.2.3 | fadB or fadJ | -
(S)-hydroxyhexanoyl-CoA:NAD+ oxidoreductase | H(+) + NADH(2-) + 3-oxohexanoyl-CoA <-> (S)-3-hydroxyhexanoyl-CoA + NAD(+) | intracellular | 1.1.1.211, 1.1.1.35 | fadB or fadJ | -
(S)-Hydroxyhexanoyl-CoA hydro-lyase | H2O + trans-hex-2-enoyl-CoA <-> (S)-3-hydroxyhexanoyl-CoA | intracellular | 4.2.1.-, 4.2.1.17, 4.2.1.74 | fadB or SERAS9_RS08925 or paaF or fadJ | -
(S)-hydroxyoctanoyl-CoA:NAD+ oxidoreductase | H(+) + NADH(2-) + 3-oxooctanoyl-CoA <-> (S)-3-hydroxyoctanoyl-CoA + NAD(+) | intracellular | 1.1.1.211, 1.1.1.35 | fadB or fadJ | -
(S)-Hydroxyoctanoyl-CoA hydro-lyase | H2O + trans-oct-2-enoyl-CoA <-> (S)-3-hydroxyoctanoyl-CoA | intracellular | 4.2.1.17, 4.2.1.74 | fadB or SERAS9_RS08925 or paaF or fadJ | -
(S)-hydroxydecanoyl-CoA:NAD+ oxidoreductase | H(+) + NADH(2-) + 3-oxodecanoyl-CoA <-> (S)-3-hydroxydecanoyl-CoA + NAD(+) | intracellular | 1.1.1.211, 1.1.1.35 | fadB or fadJ | -
(S)-Hydroxydecanoyl-CoA hydro-lyase | H2O + trans-dec-2-enoyl-CoA <-> (S)-3-hydroxydecanoyl-CoA | intracellular | 4.2.1.17, 4.2.1.74 | fadB or SERAS9_RS08925 or paaF or fadJ | -
(S)-3-hydroxydodecanoyl-CoA:NAD+ oxidoreductase | H(+) + NADH(2-) + 3-oxolauroyl-CoA <-> (S)-3-hydroxylauroyl-CoA + NAD(+) | intracellular | 1.1.1.211, 1.1.1.35 | fadB or fadJ | -
(S)-3-Hydroxydodecanoyl-CoA hydro-lyase | H2O + trans-dodec-2-enoyl-CoA(4-) <-> (S)-3-hydroxylauroyl-CoA | intracellular | 4.2.1.17, 4.2.1.74 | fadB or SERAS9_RS08925 or paaF or fadJ | -
primary_alcohol:NAD+ oxidoreductase | H(+) + NADH(2-) + aldehyde <-> NAD(+) + a primary alcohol | intracellular | 1.1.1.1, 1.1.1.71 | SERAS9_RS07720 or adhP or adhE | -
Alkane,reduced-rubredoxin:oxygen 1-oxidoreductase | A + dioxygen + a reduced rubredoxin <-> H2O + an oxidized rubredoxin + a primary alcohol | intracellular | 1.14.15.3 | SERAS9_RS05780 | -
Fatty acid,reduced rubredoxin:oxygen oxidoreductase (omega-hydroxylating) | H2O + an oxidized rubredoxin + omega-hydroxy fatty acid <-> dioxygen + a reduced rubredoxin + fatty acid anion | intracellular | 1.14.15.3 | SERAS9_RS05780 | -
Fatty acid,reduced-flavoprotein:oxygen oxidoreductase (omega-hydroxylating) | H2O + an oxidized flavoprotein + omega-hydroxy fatty acid <-> a reduced flavoprotein + dioxygen + fatty acid anion | intracellular | 1.14.15.3 | SERAS9_RS05780 | -
(S)-3-Hydroxytetradecanoyl-CoA:NAD+ oxidoreductase | H(+) + NADH(2-) + 3-oxotetradecanoyl-CoA <-> (S)-3-hydroxytetradecanoyl-CoA + NAD(+) | intracellular | 1.1.1.211, 1.1.1.35 | fadB or fadJ | -
(S)-3-Hydroxytetradecanoyl-CoA hydro-lyase | H2O + trans-tetradec-2-enoyl-CoA <-> (S)-3-hydroxytetradecanoyl-CoA | intracellular | 4.2.1.17, 4.2.1.74 | fadB or SERAS9_RS08925 or paaF or fadJ | -
Decanoyl-CoA:(acceptor) 2,3-oxidoreductase | H(+) + FADH2 + trans-dec-2-enoyl-CoA <-> H(+) + decanoyl-CoA + FAD | intracellular | 1.3.3.6, 1.3.8.7, 1.3.8.8, 1.3.99.-, 1.3.99.13, 1.3.99.3 | fadE | -
Decanoyl-CoA:acetyl-CoA C-acyltransferase | CoA + 3-oxolauroyl-CoA <-> acetyl-CoA(4-) + decanoyl-CoA | intracellular | 2.3.1.155, 2.3.1.16, 2.3.1.9 | fadI | -
butanoyl-CoA:acetyl-CoA C-butanoyltransferase | CoA + 3-oxohexanoyl-CoA <-> acetyl-CoA(4-) + butanoyl-CoA | intracellular | 2.3.1.155, 2.3.1.16, 2.3.1.9 | fadI | -
Hexanoyl-CoA:acetyl-CoA C-acyltransferase | CoA + 3-oxooctanoyl-CoA <-> acetyl-CoA(4-) + hexanoyl-CoA | intracellular | 2.3.1.155, 2.3.1.16, 2.3.1.9 | fadI | -
Octanoyl-CoA:acetyl-CoA C-acyltransferase | CoA + 3-oxodecanoyl-CoA <-> acetyl-CoA(4-) + octanoyl-CoA(4-) | intracellular | 2.3.1.155, 2.3.1.16, 2.3.1.9 | fadI | -
Lauroyl-CoA:acetyl-CoA C-acyltransferase | CoA + 3-oxotetradecanoyl-CoA <-> acetyl-CoA(4-) + lauroyl-CoA(4-) | intracellular | 2.3.1.155, 2.3.1.16, 2.3.1.9 | fadI | -
myristoyl-CoA:acetylCoA C-myristoyltransferase | CoA + 3-oxopalmitoyl-CoA(4-) <-> acetyl-CoA(4-) + myristoyl-CoA(4-) | intracellular | 2.3.1.155, 2.3.1.16, 2.3.1.9 | fadI | -
Tetradecanoyl-CoA:(acceptor) 2,3-oxidoreductase | H(+) + myristoyl-CoA(4-) + FAD <-> H(+) + FADH2 + trans-tetradec-2-enoyl-CoA | intracellular | 1.3.3.6, 1.3.8.7, 1.3.8.8, 1.3.8.9, 1.3.99.-, 1.3.99.13, 1.3.99.3 | fadE | -
Lauroyl-CoA:(acceptor) 2,3-oxidoreductase | H(+) + lauroyl-CoA(4-) + FAD <-> H(+) + FADH2 + trans-dodec-2-enoyl-CoA(4-) | intracellular | 1.3.3.6, 1.3.8.7, 1.3.8.8, 1.3.99.-, 1.3.99.13, 1.3.99.3 | fadE | -
Octanoyl-CoA:oxygen 2-oxidoreductase | H(+) + octanoyl-CoA(4-) + FAD <-> H(+) + FADH2 + trans-oct-2-enoyl-CoA | intracellular | 1.3.3.6, 1.3.8.7, 1.3.8.8, 1.3.99.-, 1.3.99.13, 1.3.99.3 | fadE | -
Hexanoyl-CoA:(acceptor) 2,3-oxidoreductase | H(+) + FADH2 + trans-hex-2-enoyl-CoA <-> H(+) + hexanoyl-CoA + FAD | intracellular | 1.3.3.6, 1.3.8.1, 1.3.8.7, 1.3.8.8, 1.3.99.-, 1.3.99.13, 1.3.99.2, 1.3.99.3 | fadE | -
Butanoyl-CoA:oxygen 2-oxidoreductase | H(+) + crotonoyl-CoA(4-) + FADH2 <-> H(+) + butanoyl-CoA + FAD | intracellular | 1.3.3.6, 1.3.8.1, 1.3.8.7, 1.3.99.-, 1.3.99.2, 1.3.99.3 | fadE | -
Long-chain-fatty-acid:[acyl-carrier-protein] ligase (AMP-forming) | ATP + oleate + holo-[acyl-carrier protein] <-> diphosphate(3-) + AMP + acyl-[acyl-carrier protein] | intracellular | 6.2.1.20 | aas | -
Palmitate:CoA ligase (AMP-forming) | diphosphate(3-) + AMP + palmitoyl-CoA <-> palmitate + CoA + ATP | intracellular | 6.2.1.12, 6.2.1.3 | SERAS9_RS03475 or fadD | -
cis,cis-3,6-Dodecadienoyl-CoA delta3-cis-delta2-trans-isomerase | trans,cis-Lauro-2,6-dienoyl-CoA <-> cis,cis-3,6-Dodecadienoyl-CoA | intracellular | 5.3.3.8 | fadB or fadJ | -